Exchange and demand reactions in Microbacterium laevaniformans
Subsystem of 36807.3 (emmamglass/ProbioticsAndWomensHealth), a genome-scale metabolic model of Microbacterium laevaniformans. It holds 44 reactions.

Boundary reactions, cytosol, leaves the system: Biomass.

Boundary reactions, extracellular, both ways: Na+; Nicotinamide; L-Tryptophan; Phosphate; L-Valine; Thiamin; L-Tyrosine; L-Methionine; PAN; Co2+; Mg; L-Histidine; L-Proline; Pyridoxol; Deoxycytidine; Fe2+; Adenosine; L-Phenylalanine; L-Leucine; Folate; BIOT; Thyminose; Ca2+; Sulfate; Mn2+; K+; Riboflavin; Cl-; H+; H2O; L-Alanine; L-Arginine; L-Asparagine; L-Aspartate; L-Cysteine; L-Glutamine; L-Glutamate; Glycine; L-Isoleucine; L-Lysine; L-Serine; L-Threonine; D-Glucose.